7-cyano-7-deazaguanine biosynthesis in Pediococcus cellicola

Class: Purine metabolism. Proteins placed by automatic annotation (unreviewed entries).

Member: 6-carboxytetrahydropterin synthase (EC 4.1.2.50). Genes: IV80_GL000968 (A0A0R2IPC7)
  7,8-dihydroneopterin 3'-triphosphate + H2O = 6-carboxy-5,6,7,8-tetrahydropterin + triphosphate + acetaldehyde + 2 H(+) [RHEA:27966]
